Thiamine diphosphate biosynthesis in Novosphingobium silvae

Class: Cofactor biosynthesis. Proteins placed by automatic annotation (unreviewed entries).

Sub-pathway: thiamine phosphate from 4-amino-2-methyl-5-diphosphomethylpyrimidine and 4-methyl-5-(2-phosphoethyl)-thiazole
Step 1 of 1: thiamine phosphate synthase (EC 2.5.1.3). Genes: thiE (GR702_04395, A0A7X4GEB1)
  4-methyl-5-(2-phosphooxyethyl)-thiazole + 4-amino-2-methyl-5-(diphosphooxymethyl)pyrimidine + H(+) = thiamine phosphate + diphosphate [RHEA:22328]
  2-(2-carboxy-4-methylthiazol-5-yl)ethyl phosphate + 4-amino-2-methyl-5-(diphosphooxymethyl)pyrimidine + 2 H(+) = thiamine phosphate + CO2 + diphosphate [RHEA:47848]
  2-[(2R,5Z)-2-carboxy-4-methylthiazol-5(2H)-ylidene]ethyl phosphate + 4-amino-2-methyl-5-(diphosphooxymethyl)pyrimidine + 2 H(+) = thiamine phosphate + CO2 + diphosphate [RHEA:47844]

Sub-pathway: thiamine diphosphate from thiamine phosphate
Step 1 of 1: thiamine-phosphate kinase (EC 2.7.4.16). Genes: thiL (GR702_03945, A0A7X4GE19)
  thiamine phosphate + ATP = thiamine diphosphate + ADP [RHEA:15913]

Not placed at a step:
Member: phosphomethylpyrimidine synthase (EC 4.1.99.17). Genes: thiC (GR702_18575, A0A7X4GL96)
  5-amino-1-(5-phospho-beta-D-ribosyl)imidazole + S-adenosyl-L-methionine = 4-amino-2-methyl-5-(phosphooxymethyl)pyrimidine + CO + 5'-deoxyadenosine + formate + L-methionine + 3 H(+) [RHEA:24840]
Member: aminopyrimidine aminohydrolase (EC 3.5.99.2). Genes: tenA (GR702_15720, A0A7X4GJ03)
  4-amino-5-aminomethyl-2-methylpyrimidine + H2O = 4-amino-5-hydroxymethyl-2-methylpyrimidine + NH4(+) [RHEA:31799]
  thiamine + H2O = 5-(2-hydroxyethyl)-4-methylthiazole + 4-amino-5-hydroxymethyl-2-methylpyrimidine + H(+) [RHEA:17509]
Other members. Genes: thiD (GR702_01710, A0A7X4GDB0)
